One subsystem of EMBL GEMs Endomicrobium proavitum Rsa215, a genome-scale metabolic model of Endomicrobium proavitum Rsa215: 5 reactions and 4 genes.
The model file names no subsystems; reactions are grouped by the subsystem or pathway that their identifiers have in BiGG, VMH, KEGG or MetaCyc, so a group may be only a fragment of its pathway.

1. Malic enzyme (NAD), EC 1.1.1.39
   L-Malate + NAD+ → CO2 + NADH + Pyruvate  (cytosol)
   Genes: WP_052569692.1

2. Malic enzyme (NADP), EC 1.1.1.40
   L-Malate + NADP+ → CO2 + NADPH + Pyruvate  (cytosol)
   Genes: WP_052569692.1

3. Inorganic diphosphatase, EC 3.6.1.1
   H2O + Diphosphate → H+ + 2 Phosphate  (cytosol)
   Genes: WP_052569943.1 or WP_052571614.1

4. Inorganic triphosphatase, EC 3.6.1.25
   H2O + Inorganic triphosphate → H+ + Phosphate + Diphosphate  (cytosol)
   Genes: WP_052569943.1

5. Phosphoenolpyruvate carboxykinase, EC 4.1.1.49
   ATP + Oxaloacetate → ADP + CO2 + Phosphoenolpyruvate  (cytosol)
   Genes: WP_052570504.1

Subsystem: Anaplerotic Reactions